putrescine biosynthesis II

Organism: Brachypodium distachyon
Source: BrachypodiumCyc table of 20230103 (computationally predicted pathway/genome database)

Identifier: PWY-43
Pathway class: Putrescine Biosynthesis
Part of: superpathway of polyamine biosynthesis II
Linked pathways: putrescine -> spermidine biosynthesis I
Evidence in the reference record: computational

Summary (from the reference record of this pathway):
General Information: The polyamines (the most common of which are putrescine, spermidine and spermine) are a group of positively charged organic polycations that are involved in many biological processes, including binding to nucleic acids, stabilizing membranes, and stimulating several enzymes. In plants, polyamines have been involved in senescence and morphogenesis [PMID 11537482]. Their specific molecular functions in vivo are however not yet fully understood. putrescine and spermidine are found in all life forms, and spermine is found mostly in eukaryotes. putrescine is formed from L-arginine by arginine decarboxylase (ADC) (this pathway or, putatively, via putrescine biosynthesis I). [Note: putrescine can also be formed directly from L-ornithine by ornithine decarboxylase (ODC; EC 4.1.1.7). However, it has been shown in the literature that Arabidopsis thaliana most likely lacks enzymes catalyzing reaction EC 4.1.1.17 [PMID 11576438] (but is present in other plant species).] There are two flavors of the ADC pathway. In both cases L-arginine is first converted to agmatine by a biosynthetic arginine decarboxylase. However, in enterobacteria and mycobacteria agmatine is converted directly to putrescine by the enzyme agmatinase (this pathway), while in higher plants, Pseudomonas spp., Aeromonas spp., and lactic bacteria, agmatine is first hydrolyzed by agmatine deiminase into N-carbamoylputrescine and ammonia, and putrescine is formed by removal of the ureido group from N-carbamoylputrescine by the enzyme N-carbamoylputrescine amidohydrolase (this pathway).

Reactions in order:
1. L-arginine + H+ => agmatine + CO2 (EC 4.1.1.19; ARGDECARBOX-RXN; location: periplasm (sensu Gram-negative Bacteria), cytosol)
   enzyme: arginine decarboxylase, biosynthetic, encoded by Bradi1g01810, Bradi1g50067, Bradi2g16680
2. H2O + agmatine => ammonium + N-carbamoylputrescine (EC 3.5.3.12; AGMATINE-DEIMINASE-RXN)
   enzyme: agmatine deaminase, encoded by Bradi4g28837, Bradi5g12810
3. 2 H+ + N-carbamoylputrescine + H2O => putrescine + CO2 + ammonium (EC 3.5.1.53; N-CARBAMOYLPUTRESCINE-AMIDASE-RXN)
   enzyme: N-carbamoylputrescine amidohydrolase, encoded by Bradi3g44960

Genes (6): Bradi1g01810, Bradi1g50067, Bradi2g16680, Bradi4g28837, Bradi5g12810, Bradi3g44960
